Organism: Thermanaerothrix daxensis. Proteins placed by automatic annotation (unreviewed entries).

Sub-pathway: protein N(6)-(lipoyl)lysine from octanoyl-[acyl-carrier-protein]
Step 1 of 2: lipoyl(octanoyl) transferase (EC 2.3.1.181). Genes: lipB (SE15_12620, A0A0P6XR72)
  octanoyl-[ACP] + L-lysyl-[protein] = N(6)-octanoyl-L-lysyl-[protein] + holo-[ACP] + H(+) [RHEA:17665]
Step 2 of 2: lipoyl synthase (EC 2.8.1.8). Genes: lipA (SE15_00100, A0A0P6XYA4)
  [[Fe-S] cluster scaffold protein carrying a second [4Fe-4S](2+) cluster] + N(6)-octanoyl-L-lysyl-[protein] + 2 oxidized [2Fe-2S]-[ferredoxin] + 2 S-adenosyl-L-methionine + 4 H(+) = [[Fe-S] cluster scaffold protein] + N(6)-[(R)-dihydrolipoyl]-L-lysyl-[protein] + 4 Fe(3+) + 2 hydrogen sulfide + 2 5'-deoxyadenosine + 2 L-methionine + 2 reduced [2Fe-2S]-[ferredoxin] [RHEA:16585]

Pathway: protein lipoylation via endogenous pathway (protein modification) in Thermanaerothrix daxensis.
